Subunit: MRPL27
Organism: Homo sapiens

Predicted complexes listed under this subunit:
1. GADD45GIP1, MRPL27 [hu.MAP3]
2. MRPL57, MRPL27, MRPL11 [hu.MAP3]
3. PRC1, APOH, PLK1, KIF23, RACGAP1, ECT2, MRPL27 [Compleat, NetworkBlast]